MapMan bin: Carbohydrate metabolism > fermentation
Species: Spirodela polyrhiza
Database: MapMan bin assignment (PLAZA 5.0)
Identifier: 3.11
Parent bin: Carbohydrate metabolism
Child terms with annotated genes: Carbohydrate metabolism > fermentation > acetic acid biosynthesis (12); Carbohydrate metabolism > fermentation > lactic acid fermentation (1)

Carbohydrate metabolism > fermentation > acetic acid biosynthesis (12):
- Spipo6G0064400
- Spipo16G0042500
- Spipo4G0092500
- Spipo23G0037900
- Spipo4G0092200
- Spipo4G0092400
- Spipo9G0046300
- Spipo22G0031300
- Spipo4G0091800
- Spipo1G0018000
- Spipo12G0011500
- Spipo4G0091700

Carbohydrate metabolism > fermentation > lactic acid fermentation (1):
- Spipo16G0011700
